A KEGG organism pathway
Organism: Mucilaginibacter jinjuensis (Prokaryotes > Bacteria > Bacteroidota > Mucilaginibacter)
Derived from the reference map by orthology, which does not show that the pathway is active here.

Genes
  eno (PQO05_03935): phosphopyruvate hydratase [K01689; EC 4.2.1.11]
  pnp (PQO05_16360): polyribonucleotide nucleotidyltransferase [K00962; EC 2.7.7.8]
  PQO05_03945: DEAD/DEAH box helicase [K11927; EC 5.6.2.7]
  PQO05_18755: DEAD/DEAH box helicase [K11927; EC 5.6.2.7]
  rnr (PQO05_13950): ribonuclease R [K12573; EC 3.1.13.1]
  PQO05_22540: DEAD/DEAH box helicase [K05592; EC 5.6.2.7]
  recQ (PQO05_00575): DNA helicase RecQ [K03654; EC 5.6.2.4]
  recQ (PQO05_13650): DNA helicase RecQ [K03654; EC 5.6.2.4]
  PQO05_19510: RecQ family ATP-dependent DNA helicase [K03654; EC 5.6.2.4]
  rho (PQO05_09455): transcription termination factor Rho [K03628]
  rny (PQO05_06580): ribonuclease Y [K18682; EC 3.1.-.-]
  pfkA (PQO05_20755): 6-phosphofructokinase [K00850; EC 2.7.1.11]
  pfkA (PQO05_26345): 6-phosphofructokinase [K00850; EC 2.7.1.11]
  dnaK (PQO05_03740): molecular chaperone DnaK [K04043]
  groL (PQO05_02765): chaperonin GroEL [K04077; EC 5.6.1.7]
  ppk1 (PQO05_13795): polyphosphate kinase 1 [K00937; EC 2.7.4.1]
  PQO05_07905: HD domain-containing protein [K00974; EC 2.7.7.72, 3.1.3.-, 3.1.4.-]

This pathway is RNA degradation - Mucilaginibacter jinjuensis.
KEGG pathway mjj03018
Class: Genetic Information Processing > Folding, sorting and degradation
